Phospholipid metabolism in Lacibacter luteus

Class: Lipid metabolism. Proteins placed by automatic annotation (unreviewed entries).

Member: acyl phosphate:glycerol-3-phosphate acyltransferase (EC 2.3.1.275). Genes: plsY (ESA94_15635, A0A4Q1CGB5)
  an acyl phosphate + sn-glycerol 3-phosphate = a 1-acyl-sn-glycero-3-phosphate + phosphate [RHEA:34075]
Member: phosphate acyltransferase (EC 2.3.1.274). Genes: plsX (ESA94_06620, A0A4Q1CPE8)
  a fatty acyl-[ACP] + phosphate = an acyl phosphate + holo-[ACP] [RHEA:42292]
